A KEGG organism pathway
Organism: Fervidibacillus halotolerans (Prokaryotes > Bacteria > Bacilli > Fervidibacillus)
Derived from the reference map by orthology, which does not show that the pathway is active here.
Only part of this genome's gene assignments is listed here.

## Reactions
  Glycerol => sn-Glycerol 3-phosphate. ATP + Glycerol <=> ADP + sn-Glycerol 3-phosphate (R00847, EC 2.7.1.30). Catalysed by glycerol kinase: glpK (OE105_04690).
  Diglucosyldiacylglycerol => Glycerophosphoglycoglycerolipid. Phosphatidylglycerol + Diglucosyldiacylglycerol <=> 1,2-Diacyl-sn-glycerol + Glycerophosphoglycoglycerolipid (R05081, EC 2.7.8.20). Catalysed by lipoteichoic acid synthase: OE105_04800, OE105_07380.
  alpha-Kojibiosyldiacylglycerol => Glycerophosphoglycoglycerolipid. Phosphatidylglycerol + alpha-Kojibiosyldiacylglycerol <=> 1,2-Diacyl-sn-glycerol + Glycerophosphoglycoglycerolipid (R10849, EC 2.7.8.20). Catalysed by lipoteichoic acid synthase: OE105_04800, OE105_07380.
  Glycerone => Glycerone phosphate. Phosphoenolpyruvate + Glycerone <=> Pyruvate + Glycerone phosphate (R01012, EC 2.7.1.121). Catalysed by phosphoenolpyruvate---glycerone phosphotransferase subunit DhaK: dhaK (OE105_04665); phosphoenolpyruvate---glycerone phosphotransferase subunit DhaL: dhaL (OE105_04670).
  D-Glyceraldehyde <=> D-Glycerate. D-Glyceraldehyde + NAD+ + H2O <=> D-Glycerate + NADH + H+ (R01752, EC 1.2.1.3). Catalysed by aldehyde dehydrogenase (NAD+): OE105_01900.
  Acyl-[acyl-carrier protein] => Acyl phosphate. Acyl-[acyl-carrier protein] + Orthophosphate <=> Acyl phosphate + Acyl-carrier protein (R12240, EC 2.3.1.274). Catalysed by phosphate acyltransferase: plsX (OE105_05945).

The pathway described above: Glycerolipid metabolism - Fervidibacillus halotolerans
KEGG pathway fhl00561
Class: Metabolism > Lipid metabolism
